Nucleotide metabolism > pyrimidines > de novo biosynthesis > dihydroorotase (PYR4)
Lotus japonicus, MapMan bin assignment (MapMan store resource 543)

Identifier: 6.2.1.3
Parent bin: Nucleotide metabolism > pyrimidines > de novo biosynthesis

Genes assigned to this bin (2):
- lotjagi3g1v0453100
- lotjagi5g1v0208000
